Organism: Ginsengibacter hankyongi. Proteins placed by automatic annotation (unreviewed entries).

Sub-pathway: (R)-pantoate from 3-methyl-2-oxobutanoate
Step 1 of 2: 3-methyl-2-oxobutanoate hydroxymethyltransferase (EC 2.1.2.11). Genes: panB (FW778_21925, A0A5J5IFA0)
  (6R)-5,10-methylene-5,6,7,8-tetrahydrofolate + 3-methyl-2-oxobutanoate + H2O = 2-dehydropantoate + (6S)-5,6,7,8-tetrahydrofolate [RHEA:11824]

Sub-pathway: beta-alanine from L-aspartate
Step 1 of 1: aspartate 1-decarboxylase (EC 4.1.1.11). Genes: panD (FW778_20505, A0A5J5IB91)
  L-aspartate + H(+) = beta-alanine + CO2 [RHEA:19497]

Sub-pathway: (R)-pantothenate from (R)-pantoate and beta-alanine
Step 1 of 1: pantoate--beta-alanine ligase (AMP-forming) (EC 6.3.2.1). Genes: panC (FW778_21900, A0A5J5ICJ3)
  (R)-pantoate + beta-alanine + ATP = (R)-pantothenate + AMP + diphosphate + H(+) [RHEA:10912]

Pathway: (R)-pantothenate biosynthesis (cofactor biosynthesis) in Ginsengibacter hankyongi.
